# Lipoic acid metabolism - Flavobacterium sp. GSB-24
KEGG pathway flf00785
Organism: Flavobacterium sp. GSB-24 (Prokaryotes > Bacteria > Bacteroidota > Flavobacterium)
Derived from the reference map by orthology, which does not show that the pathway is active here.
Only part of this genome's gene assignments is listed here.
Class: Metabolism > Metabolism of cofactors and vitamins

## Pyruvate oxidation, pyruvate => acetyl-CoA (module M00307, complete in this genome)
1) Pyruvate + Thiamin diphosphate => 2-(alpha-Hydroxyethyl)thiamine diphosphate. Pyruvate + Thiamin diphosphate <=> 2-(alpha-Hydroxyethyl)thiamine diphosphate + CO2 (R00014, EC 1.2.4.1). Catalysed by pyruvate dehydrogenase E1 component subunit alpha: pdhA (FLGSB24_13970); pyruvate dehydrogenase E1 component subunit beta: pdhB (FLGSB24_13270).
2) 2-(alpha-Hydroxyethyl)thiamine diphosphate + Enzyme N6-(lipoyl)lysine <=> [Dihydrolipoyllysine-residue acetyltransferase] S-acetyldihydrolipoyllysine + Thiamin diphosphate (R03270, EC 1.2.4.1). Catalysed by pyruvate dehydrogenase E1 component subunit alpha: pdhA; pyruvate dehydrogenase E1 component subunit beta: pdhB.
3) [Dihydrolipoyllysine-residue acetyltransferase] S-acetyldihydrolipoyllysine => Acetyl-CoA + Enzyme N6-(dihydrolipoyl)lysine. Acetyl-CoA + Enzyme N6-(dihydrolipoyl)lysine <=> CoA + [Dihydrolipoyllysine-residue acetyltransferase] S-acetyldihydrolipoyllysine (R02569, EC 2.3.1.12). Catalysed by pyruvate dehydrogenase E2 component (dihydrolipoyllysine-residue acetyltransferase): pdhC (FLGSB24_13960).
* Alternative to steps 1-3: Pyruvate => Acetyl-CoA. Pyruvate + CoA + NAD+ <=> Acetyl-CoA + CO2 + NADH + H+ (R00209, EC 1.2.1.104). Catalysed by pyruvate dehydrogenase E1 component subunit alpha: pdhA; pyruvate dehydrogenase E1 component subunit beta: pdhB; dihydrolipoyl dehydrogenase: lpdA1 (FLGSB24_19990), lpdA2 (FLGSB24_40340); pyruvate dehydrogenase E2 component (dihydrolipoyllysine-residue acetyltransferase): pdhC.
4) Enzyme N6-(dihydrolipoyl)lysine <=> Enzyme N6-(lipoyl)lysine. Enzyme N6-(dihydrolipoyl)lysine + NAD+ <=> Enzyme N6-(lipoyl)lysine + NADH + H+ (R07618, EC 1.8.1.4). Catalysed by dihydrolipoyl dehydrogenase: lpdA1, lpdA2.

## Lipoic acid biosynthesis, plants and bacteria, octanoyl-ACP => dihydrolipoyl-E2/H (module M00881, complete in this genome)
1) Octanoyl-[acp] => [Lipoyl-carrier protein E2]-N6-octanoyl-L-lysine. Octanoyl-[acp] + Lipoyl-carrier protein E2 <=> [Lipoyl-carrier protein E2]-N6-octanoyl-L-lysine + Acyl-carrier protein (R12427, EC 2.3.1.181). Catalysed by lipoyl(octanoyl) transferase: lipB (FLGSB24_17480).
2) [Lipoyl-carrier protein E2]-N6-octanoyl-L-lysine => Enzyme N6-(dihydrolipoyl)lysine. [Lipoyl-carrier protein E2]-N6-octanoyl-L-lysine + [Fe-S] cluster scaffold protein carrying a [4Fe-4S]2+ cluster + 2 S-Adenosyl-L-methionine + 2 Reduced [2Fe-2S] ferredoxin + 8 H+ <=> Enzyme N6-(dihydrolipoyl)lysine + [Fe-S] cluster scaffold protein + 2 Hydrogen sulfide + 4 Fe2+ + 2 L-Methionine + 2 5'-Deoxyadenosine + 2 Oxidized [2Fe-2S] ferredoxin (R12423, EC 2.8.1.8). Catalysed by lipoyl synthase: lipA (FLGSB24_02120).
3) From the substrate of step 1: Octanoyl-[acp] => [Glycine cleavage system H]-N6-octanoyl-L-lysine. Octanoyl-[acp] + Glycine cleavage system H <=> [Glycine cleavage system H]-N6-octanoyl-L-lysine + Acyl-carrier protein (R12428, EC 2.3.1.181). Catalysed by lipoyl(octanoyl) transferase: lipB.
4) [Glycine cleavage system H]-N6-octanoyl-L-lysine => Dihydrolipoylprotein. [Glycine cleavage system H]-N6-octanoyl-L-lysine + [Fe-S] cluster scaffold protein carrying a [4Fe-4S]2+ cluster + 2 S-Adenosyl-L-methionine + 2 Reduced [2Fe-2S] ferredoxin + 8 H+ <=> Dihydrolipoylprotein + [Fe-S] cluster scaffold protein + 2 Hydrogen sulfide + 4 Fe2+ + 2 L-Methionine + 2 5'-Deoxyadenosine + 2 Oxidized [2Fe-2S] ferredoxin (R12424, EC 2.8.1.8). Catalysed by lipoyl synthase: lipA.

## Glycine cleavage system (module M00621, complete in this genome)
1) Glycine + Lipoylprotein <=> [Protein]-S8-aminomethyldihydrolipoyllysine + CO2 (R03425, EC 1.4.4.2). Catalysed by glycine cleavage system P protein (glycine dehydrogenase): gcvP (FLGSB24_04170).
2) [Protein]-S8-aminomethyldihydrolipoyllysine + Tetrahydrofolate <=> Dihydrolipoylprotein + 5,10-Methylenetetrahydrofolate + Ammonia (R04125, EC 2.1.2.10). Catalysed by glycine cleavage system T protein (aminomethyltransferase): gcvT (FLGSB24_23810).
3) Dihydrolipoylprotein <=> Lipoylprotein. Dihydrolipoylprotein + NAD+ <=> Lipoylprotein + NADH + H+ (R03815, EC 1.8.1.4). Catalysed by dihydrolipoyl dehydrogenase: lpdA1, lpdA2.
4) From the substrate of step 2: Glycine + Tetrahydrofolate => Ammonia + 5,10-Methylenetetrahydrofolate. Glycine + Tetrahydrofolate + NAD+ <=> 5,10-Methylenetetrahydrofolate + Ammonia + CO2 + NADH + H+ (R01221, EC 1.4.1.27). Catalysed by glycine cleavage system P protein (glycine dehydrogenase): gcvP; dihydrolipoyl dehydrogenase: lpdA1, lpdA2; glycine cleavage system T protein (aminomethyltransferase): gcvT; glycine cleavage system H protein: gcvH (FLGSB24_14980).

## Further reactions
* 2-Oxoglutarate + Thiamin diphosphate => 3-Carboxy-1-hydroxypropyl-ThPP. 2-Oxoglutarate + Thiamin diphosphate <=> 3-Carboxy-1-hydroxypropyl-ThPP + CO2 (R00621, EC 1.2.4.2). Catalysed by 2-oxoglutarate dehydrogenase E1 component: sucA (FLGSB24_11020).
* 3-Carboxy-1-hydroxypropyl-ThPP + Enzyme N6-(lipoyl)lysine <=> [Dihydrolipoyllysine-residue succinyltransferase] S-succinyldihydrolipoyllysine + Thiamin diphosphate (R03316, EC 1.2.4.2). Catalysed by 2-oxoglutarate dehydrogenase E1 component: sucA.
* Links Thiamin diphosphate + 3-Methyl-2-oxobutanoic acid and 2-Methyl-1-hydroxypropyl-ThPP. 3-Methyl-2-oxobutanoic acid + Thiamin diphosphate <=> 2-Methyl-1-hydroxypropyl-ThPP + CO2 (R07599, EC 1.2.4.4). Catalysed by 2-oxoisovalerate dehydrogenase E1 component: bfmBA (FLGSB24_31840).
* Links 2-Methyl-1-hydroxypropyl-ThPP + Enzyme N6-(lipoyl)lysine and Thiamin diphosphate + [Dihydrolipoyllysine-residue (2-methylpropanoyl)transferase] S-(2-methylpropanoyl)dihydrolipoyllysine. 2-Methyl-1-hydroxypropyl-ThPP + Enzyme N6-(lipoyl)lysine <=> [Dihydrolipoyllysine-residue (2-methylpropanoyl)transferase] S-(2-methylpropanoyl)dihydrolipoyllysine + Thiamin diphosphate (R07600, EC 1.2.4.4). Catalysed by 2-oxoisovalerate dehydrogenase E1 component: bfmBA.
* Links Thiamin diphosphate + 4-Methyl-2-oxopentanoate and 3-Methyl-1-hydroxybutyl-ThPP. 4-Methyl-2-oxopentanoate + Thiamin diphosphate <=> 3-Methyl-1-hydroxybutyl-ThPP + CO2 (R07601, EC 1.2.4.4). Catalysed by 2-oxoisovalerate dehydrogenase E1 component: bfmBA.
* Links 3-Methyl-1-hydroxybutyl-ThPP + Enzyme N6-(lipoyl)lysine and Thiamin diphosphate + [Dihydrolipoyllysine-residue (2-methylpropanoyl)transferase] S-(3-methylbutanoyl)dihydrolipoyllysine. 3-Methyl-1-hydroxybutyl-ThPP + Enzyme N6-(lipoyl)lysine <=> [Dihydrolipoyllysine-residue (2-methylpropanoyl)transferase] S-(3-methylbutanoyl)dihydrolipoyllysine + Thiamin diphosphate (R07602, EC 1.2.4.4). Catalysed by 2-oxoisovalerate dehydrogenase E1 component: bfmBA.
* Links Thiamin diphosphate + (S)-3-Methyl-2-oxopentanoic acid and 2-Methyl-1-hydroxybutyl-ThPP. (S)-3-Methyl-2-oxopentanoic acid + Thiamin diphosphate <=> 2-Methyl-1-hydroxybutyl-ThPP + CO2 (R07603, EC 1.2.4.4). Catalysed by 2-oxoisovalerate dehydrogenase E1 component: bfmBA.
* Links 2-Methyl-1-hydroxybutyl-ThPP + Enzyme N6-(lipoyl)lysine and Thiamin diphosphate + [Dihydrolipoyllysine-residue (2-methylpropanoyl)transferase] S-(2-methylbutanoyl)dihydrolipoyllysine. 2-Methyl-1-hydroxybutyl-ThPP + Enzyme N6-(lipoyl)lysine <=> [Dihydrolipoyllysine-residue (2-methylpropanoyl)transferase] S-(2-methylbutanoyl)dihydrolipoyllysine + Thiamin diphosphate (R07604, EC 1.2.4.4). Catalysed by 2-oxoisovalerate dehydrogenase E1 component: bfmBA.
* [Dihydrolipoyllysine-residue succinyltransferase] S-glutaryldihydrolipoyllysine => Enzyme N6-(dihydrolipoyl)lysine + Glutaryl-CoA. Glutaryl-CoA + Enzyme N6-(dihydrolipoyl)lysine <=> CoA + [Dihydrolipoyllysine-residue succinyltransferase] S-glutaryldihydrolipoyllysine (R02571, EC 2.3.1.61). Catalysed by 2-oxoglutarate dehydrogenase E2 component (dihydrolipoamide succinyltransferase): sucB (FLGSB24_11010), bfmBB (FLGSB24_43160).
* [Dihydrolipoyllysine-residue succinyltransferase] S-succinyldihydrolipoyllysine => Succinyl-CoA + Enzyme N6-(dihydrolipoyl)lysine. Succinyl-CoA + Enzyme N6-(dihydrolipoyl)lysine <=> CoA + [Dihydrolipoyllysine-residue succinyltransferase] S-succinyldihydrolipoyllysine (R02570, EC 2.3.1.61). Catalysed by 2-oxoglutarate dehydrogenase E2 component (dihydrolipoamide succinyltransferase): sucB, bfmBB.

## Modules complete in this genome
* Glycine cleavage system (M00621)
* Pyruvate oxidation, pyruvate => acetyl-CoA (M00307)
* Lipoic acid biosynthesis, plants and bacteria, octanoyl-ACP => dihydrolipoyl-E2/H (M00881)
